Pathway: Flagellar assembly - Pedobacter heparinus
KEGG pathway phe02040
Organism: Pedobacter heparinus (Prokaryotes > Bacteria > Bacteroidota > Pedobacter)
Derived from the reference map by orthology, which does not show that the pathway is active here.
Class: Cellular Processes > Cell motility

[Genes]
  Phep_3481: OmpA/MotB domain protein [K02557]
  Phep_0325: OmpA/MotB domain protein [K02557]
  Phep_3004: RNA polymerase sigma factor, sigma-70 family [K03086]
  Phep_2665: RNA polymerase sigma factor, sigma-70 family [K03086]
  Phep_1373: RNA polymerase sigma factor, sigma-70 family [K03086]
  Phep_1464: RNA polymerase sigma factor, sigma-70 family [K03086]
  Phep_1532: RNA polymerase sigma-54 factor, RpoN [K03092]
